# Lipoic acid metabolism - Acetobacter pasteurianus IFO 3283-07
KEGG pathway apu00785
Organism: Acetobacter pasteurianus IFO 3283-07 (Prokaryotes > Bacteria > Alphaproteobacteria > Acetobacter)
Projected from a reference pathway through KEGG orthologs, so not all of it need apply to this organism.
Class: Metabolism > Metabolism of cofactors and vitamins

[Pyruvate oxidation, pyruvate => acetyl-CoA (module M00307, complete in this genome)]
(1) Pyruvate + Thiamin diphosphate => 2-(alpha-Hydroxyethyl)thiamine diphosphate. Pyruvate + Thiamin diphosphate <=> 2-(alpha-Hydroxyethyl)thiamine diphosphate + CO2 (R00014, EC 1.2.4.1). Catalysed by pyruvate dehydrogenase E1 component subunit alpha: APA07_12180; pyruvate dehydrogenase E1 component subunit beta: APA07_12170.
(2) 2-(alpha-Hydroxyethyl)thiamine diphosphate + Enzyme N6-(lipoyl)lysine <=> [Dihydrolipoyllysine-residue acetyltransferase] S-acetyldihydrolipoyllysine + Thiamin diphosphate (R03270, EC 1.2.4.1). Catalysed by pyruvate dehydrogenase E1 component subunit alpha: APA07_12180; pyruvate dehydrogenase E1 component subunit beta: APA07_12170.
(3) [Dihydrolipoyllysine-residue acetyltransferase] S-acetyldihydrolipoyllysine => Acetyl-CoA + Enzyme N6-(dihydrolipoyl)lysine. Acetyl-CoA + Enzyme N6-(dihydrolipoyl)lysine <=> CoA + [Dihydrolipoyllysine-residue acetyltransferase] S-acetyldihydrolipoyllysine (R02569, EC 2.3.1.12). Catalysed by pyruvate dehydrogenase E2 component (dihydrolipoyllysine-residue acetyltransferase): APA07_12160, APA07_05960.
- Alternative to steps 1-3: Pyruvate => Acetyl-CoA. Pyruvate + CoA + NAD+ <=> Acetyl-CoA + CO2 + NADH + H+ (R00209, EC 1.2.1.104). Catalysed by pyruvate dehydrogenase E1 component subunit alpha: APA07_12180; pyruvate dehydrogenase E1 component subunit beta: APA07_12170; dihydrolipoyl dehydrogenase: APA07_07680, APA07_12150; pyruvate dehydrogenase E2 component (dihydrolipoyllysine-residue acetyltransferase): APA07_12160, APA07_05960. Alternatively: 2 Reduced ferredoxin + Acetyl-CoA + CO2 + 2 H+ <=> 2 Oxidized ferredoxin + Pyruvate + CoA (R01196, EC 1.2.7.1). Catalysed by pyruvate-ferredoxin/flavodoxin oxidoreductase: APA07_14730. Alternatively: Pyruvate + CoA + Oxidized flavodoxin <=> Acetyl-CoA + CO2 + Reduced flavodoxin (R10866, EC 1.2.8.1). Catalysed by pyruvate-ferredoxin/flavodoxin oxidoreductase: APA07_14730.
(4) Enzyme N6-(dihydrolipoyl)lysine <=> Enzyme N6-(lipoyl)lysine. Enzyme N6-(dihydrolipoyl)lysine + NAD+ <=> Enzyme N6-(lipoyl)lysine + NADH + H+ (R07618, EC 1.8.1.4). Catalysed by dihydrolipoyl dehydrogenase: APA07_07680, APA07_12150.

[Lipoic acid biosynthesis, plants and bacteria, octanoyl-ACP => dihydrolipoyl-E2/H (module M00881, complete in this genome)]
(1) Octanoyl-[acp] => [Lipoyl-carrier protein E2]-N6-octanoyl-L-lysine. Octanoyl-[acp] + Lipoyl-carrier protein E2 <=> [Lipoyl-carrier protein E2]-N6-octanoyl-L-lysine + Acyl-carrier protein (R12427, EC 2.3.1.181). Catalysed by lipoyl(octanoyl) transferase: APA07_11150.
(2) [Lipoyl-carrier protein E2]-N6-octanoyl-L-lysine => Enzyme N6-(dihydrolipoyl)lysine. [Lipoyl-carrier protein E2]-N6-octanoyl-L-lysine + [Fe-S] cluster scaffold protein carrying a [4Fe-4S]2+ cluster + 2 S-Adenosyl-L-methionine + 2 Reduced [2Fe-2S] ferredoxin + 8 H+ <=> Enzyme N6-(dihydrolipoyl)lysine + [Fe-S] cluster scaffold protein + 2 Hydrogen sulfide + 4 Fe2+ + 2 L-Methionine + 2 5'-Deoxyadenosine + 2 Oxidized [2Fe-2S] ferredoxin (R12423, EC 2.8.1.8). Catalysed by lipoyl synthase: APA07_12140.
(3) From the substrate of step 1: Octanoyl-[acp] => [Glycine cleavage system H]-N6-octanoyl-L-lysine. Octanoyl-[acp] + Glycine cleavage system H <=> [Glycine cleavage system H]-N6-octanoyl-L-lysine + Acyl-carrier protein (R12428, EC 2.3.1.181). Catalysed by lipoyl(octanoyl) transferase: APA07_11150.
(4) [Glycine cleavage system H]-N6-octanoyl-L-lysine => Dihydrolipoylprotein. [Glycine cleavage system H]-N6-octanoyl-L-lysine + [Fe-S] cluster scaffold protein carrying a [4Fe-4S]2+ cluster + 2 S-Adenosyl-L-methionine + 2 Reduced [2Fe-2S] ferredoxin + 8 H+ <=> Dihydrolipoylprotein + [Fe-S] cluster scaffold protein + 2 Hydrogen sulfide + 4 Fe2+ + 2 L-Methionine + 2 5'-Deoxyadenosine + 2 Oxidized [2Fe-2S] ferredoxin (R12424, EC 2.8.1.8). Catalysed by lipoyl synthase: APA07_12140.

[Glycine cleavage system (module M00621, complete in this genome)]
(1) Glycine + Lipoylprotein <=> [Protein]-S8-aminomethyldihydrolipoyllysine + CO2 (R03425, EC 1.4.4.2). Catalysed by glycine cleavage system P protein (glycine dehydrogenase): APA07_24220.
(2) [Protein]-S8-aminomethyldihydrolipoyllysine + Tetrahydrofolate <=> Dihydrolipoylprotein + 5,10-Methylenetetrahydrofolate + Ammonia (R04125, EC 2.1.2.10). Catalysed by glycine cleavage system T protein (aminomethyltransferase): APA07_24240.
(3) Dihydrolipoylprotein <=> Lipoylprotein. Dihydrolipoylprotein + NAD+ <=> Lipoylprotein + NADH + H+ (R03815, EC 1.8.1.4). Catalysed by dihydrolipoyl dehydrogenase: APA07_07680, APA07_12150.
(4) From the substrate of step 2: Glycine + Tetrahydrofolate => Ammonia + 5,10-Methylenetetrahydrofolate. Glycine + Tetrahydrofolate + NAD+ <=> 5,10-Methylenetetrahydrofolate + Ammonia + CO2 + NADH + H+ (R01221, EC 1.4.1.27). Catalysed by glycine cleavage system P protein (glycine dehydrogenase): APA07_24220; dihydrolipoyl dehydrogenase: APA07_07680, APA07_12150; glycine cleavage system T protein (aminomethyltransferase): APA07_24240; glycine cleavage system H protein: APA07_24230.

[Further reactions]
- 2-Oxoglutarate + Thiamin diphosphate => 3-Carboxy-1-hydroxypropyl-ThPP. 2-Oxoglutarate + Thiamin diphosphate <=> 3-Carboxy-1-hydroxypropyl-ThPP + CO2 (R00621, EC 1.2.4.2). Catalysed by 2-oxoglutarate dehydrogenase E1 component: APA07_07660.
- 3-Carboxy-1-hydroxypropyl-ThPP + Enzyme N6-(lipoyl)lysine <=> [Dihydrolipoyllysine-residue succinyltransferase] S-succinyldihydrolipoyllysine + Thiamin diphosphate (R03316, EC 1.2.4.2). Catalysed by 2-oxoglutarate dehydrogenase E1 component: APA07_07660.
- [Dihydrolipoyllysine-residue succinyltransferase] S-glutaryldihydrolipoyllysine => Enzyme N6-(dihydrolipoyl)lysine + Glutaryl-CoA. Glutaryl-CoA + Enzyme N6-(dihydrolipoyl)lysine <=> CoA + [Dihydrolipoyllysine-residue succinyltransferase] S-glutaryldihydrolipoyllysine (R02571, EC 2.3.1.61). Catalysed by 2-oxoglutarate dehydrogenase E2 component (dihydrolipoamide succinyltransferase): APA07_07670.
- [Dihydrolipoyllysine-residue succinyltransferase] S-succinyldihydrolipoyllysine => Succinyl-CoA + Enzyme N6-(dihydrolipoyl)lysine. Succinyl-CoA + Enzyme N6-(dihydrolipoyl)lysine <=> CoA + [Dihydrolipoyllysine-residue succinyltransferase] S-succinyldihydrolipoyllysine (R02570, EC 2.3.1.61). Catalysed by 2-oxoglutarate dehydrogenase E2 component (dihydrolipoamide succinyltransferase): APA07_07670.

[Modules complete in this genome]
- Glycine cleavage system (M00621)
- Pyruvate oxidation, pyruvate => acetyl-CoA (M00307)
- Lipoic acid biosynthesis, plants and bacteria, octanoyl-ACP => dihydrolipoyl-E2/H (M00881)
